SRR22360824_bin.21 (ParkinsonLab/Chicken_microbiome): (S)-propane-1,2-diol degradation
Organism: Candidatus Gallimonas gallistercoris
19 reactions and 11 genes.

1. Ethanol:NAD+ oxidoreductase (rxn00543_c0), EC 1.1.1.1
   NAD + Ethanol <-> H+ + NADH + Acetaldehyde  (cytosol)
   Genes: k141_4209_2548_3504 or k141_57102_8559_7501
   KEGG R00754; MetaNetX MNXR95725

2. propanoyl-CoA:phosphate propanoyltransferase (rxn00670_c0), EC 2.3.1.222
   Phosphate + Propionyl-CoA <-> CoA + Propionyl phosphate  (cytosol)
   Genes: k141_93259_12892_11228
   KEGG R00921; MetaNetX MNXR102416

3. Glycerol:NAD+ oxidoreductase (rxn00763_c0), EC 1.1.1.21, 1.1.1.139
   NAD + Glycerol <-> H+ + NADH + D-Glyceraldehyde  (cytosol)
   Genes: k141_122065_148_1398 or k141_152106_4913_5878
   KEGG R01036; MetaNetX MNXR95709

4. Retinol:NAD+ oxidoreductase (rxn01530_c0), EC 1.1.1.1
   NAD + Retinol <-> H+ + NADH + Retinal  (cytosol)
   Genes: k141_155902_10249_9683
   KEGG R02124; MetaNetX MNXR103439

5. Propane-1,3-diol:NAD+ 1-oxidoreductase (rxn01710_c0), EC 1.1.1.1
   H+ + NADH + Propanal <-> NAD + Optal  (cytosol)
   Genes: k141_53281_6599_7687
   KEGG R02377; MetaNetX MNXR95727

6. Phenylethylalcohol:NAD+ oxidoreductase (rxn01902_c0), EC 1.1.1.1
   NAD + 2-phenylethanol <-> H+ + NADH + alpha-Tolualdehyde  (cytosol)
   Genes: k141_53281_6599_7687
   KEGG R02611; MetaNetX MNXR95722

7. ATP:branched-chain-fatty-acid 1-phosphotransferase (rxn02812_c0), EC 2.7.2.7, 2.7.2.1, 2.7.2.15, 2.7.2.14
   H+ + ATP + Isobutyrate <-> ADP + 2-Methylpropionyl phosphate  (cytosol)
   Genes: k141_203966_5464_3485
   KEGG R04002; MetaNetX MNXR108581

8. 4-Hydroxyphenylethanol:NAD+ oxidoreductase (rxn02996_c0), EC 1.1.1.1
   NAD + Tyrosol <-> H+ + NADH + 4-Hydroxyphenylacetaldehyde  (cytosol)
   Genes: k141_196407_8288_9055
   KEGG R04304; MetaNetX MNXR108795

9. rxn03282 (rxn03282_c0), EC 1.1.1.1
   NAD + 5beta-Cholestane-3alpha,7alpha,26-triol <-> H+ + NADH + 3alpha,7alpha-Dihydroxy-5beta-cholestan-26-al  (cytosol)
   Genes: k141_122065_148_1398
   KEGG R04805; MetaNetX MNXR109129

10. 3,4-Dihydroxyphenylethyleneglycol:NAD+ oxidoreductase (rxn03333_c0), EC 1.1.1.1
   NAD + 3,4-Dihydroxyphenylethyleneglycol <-> H+ + NADH + 3,4-Dihydroxymandelaldehyde  (cytosol)
   Genes: k141_53281_6599_7687
   KEGG R04880; MetaNetX MNXR94833

11. 3-Methylbutanol:NAD(P) oxidoreductase (rxn03955_c0), EC 1.1.1.1
   NAD + Isoamyl alcohol <-> H+ + NADH + 3-Methylbutanal  (cytosol)
   Genes: k141_167470_3948_5057
   MetaNetX MNXR95720

12. 1-hydroxymethylnaphthalene:NAD+ oxidoreductase (rxn04726_c0), EC 1.1.1.1
   NAD + 1-Naphthalenemethanol <-> H+ + NADH + 1-Naphthaldehyde  (cytosol)
   Genes: k141_122065_148_1398
   KEGG R06917; MetaNetX MNXR110642

13. (2-naphthyl)methanol:NAD+ oxidoreductase (rxn04736_c0), EC 1.1.1.1
   NAD + (2-Naphthyl)methanol <-> H+ + NADH + 2-Naphthaldehyde  (cytosol)
   Genes: k141_122065_148_1398
   KEGG R06927; MetaNetX MNXR110652

14. Trichloroethanol:NAD+ oxidoreductase (rxn04908_c0), EC 1.1.1.1
   H+ + NADH + Chloral hydrate -> H2O + NAD + Trichloroethanol  (cytosol)
   Genes: k141_119254_14713_12800
   KEGG R07105; MetaNetX MNXR110813

15. alcophosphamide:NAD+ oxidoreductase (rxn11809_c0), EC 1.1.1.1
   H+ + NADH + Aldophosphamide <-> NAD + Alcophosphamide  (cytosol)
   Genes: k141_122065_148_1398
   KEGG R08281; MetaNetX MNXR111836

16. 2-phenyl-1,3-propanediol monocarbamate:NAD+ oxidoreductase (rxn11834_c0), EC 1.1.1.1
   NAD + 2-Phenyl-1,3-propanediol monocarbamate <-> H+ + NADH + 3-Carbamoyl-2-phenylpropionaldehyde  (cytosol)
   Genes: k141_122065_148_1398
   KEGG R08306; MetaNetX MNXR111858

17. 4-hydroxy-5-phenyltetrahydro-1,3-oxazin-2-one:NAD+ oxidoreductase (rxn11838_c0), EC 1.1.1.1
   NAD + 4-Hydroxy-5-phenyltetrahydro-1,3-oxazin-2-one <-> H+ + NADH + 5-Phenyl-1,3-oxazinane-2,4-dione  (cytosol)
   Genes: k141_53281_6599_7687
   KEGG R08310; MetaNetX MNXR111862

18. trans-3-Chloro-2-propene-1-ol:NAD+ oxidoreductase (rxn14054_c0), EC 1.1.1.1
   NAD + trans-3-Chloro-2-propene-1-ol <-> H+ + NADH + 3-Chloroallyl aldehyde  (cytosol)
   Genes: k141_122065_148_1398
   KEGG R05233; MetaNetX MNXR109409

19. cis-3-Chloro-2-propene-1-ol:NAD+ oxidoreductase (rxn14089_c0), EC 1.1.1.1
   NAD + cis-3-Chloro-2-propene-1-ol <-> H+ + NADH + cis-3-Chloroallyl aldehyde  (cytosol)
   KEGG R05234; MetaNetX MNXR109410

Genes: k141_4209_2548_3504, k141_57102_8559_7501, k141_93259_12892_11228, k141_122065_148_1398, k141_152106_4913_5878, k141_155902_10249_9683, k141_53281_6599_7687, k141_203966_5464_3485, k141_196407_8288_9055, k141_167470_3948_5057, k141_119254_14713_12800